Organism: Pontibacter arcticus. Proteins placed by automatic annotation (unreviewed entries).

Sub-pathway: 7,8-diaminononanoate from 8-amino-7-oxononanoate (SAM route)
Step 1 of 1: adenosylmethionine--8-amino-7-oxononanoate transaminase (EC 2.6.1.62). Genes: bioA (DP923_12610, A0A364RE24)
  (8S)-8-amino-7-oxononanoate + S-adenosyl-L-methionine = S-adenosyl-4-methylsulfanyl-2-oxobutanoate + (7R,8S)-7,8-diammoniononanoate [RHEA:16861]

Sub-pathway: biotin from 7,8-diaminononanoate
Step 1 of 2: dethiobiotin synthase (EC 6.3.3.3). Genes: bioD (DP923_12620, A0A364RE93)
  (7R,8S)-7,8-diammoniononanoate + CO2 + ATP = (4R,5S)-dethiobiotin + ADP + phosphate + 3 H(+) [RHEA:15805]
  (7R,8S)-8-amino-7-(carboxyamino)nonanoate + ATP = (4R,5S)-dethiobiotin + ADP + phosphate + H(+) [RHEA:63684]
Step 2 of 2: biotin synthase (EC 2.8.1.6). Genes: bioB (DP923_12630, A0A364REA2)
  (4R,5S)-dethiobiotin + (sulfur carrier)-SH + 2 reduced [2Fe-2S]-[ferredoxin] + 2 S-adenosyl-L-methionine = (sulfur carrier)-H + biotin + 2 5'-deoxyadenosine + 2 L-methionine + 2 oxidized [2Fe-2S]-[ferredoxin] [RHEA:22060]

Pathway: biotin biosynthesis (cofactor biosynthesis) in Pontibacter arcticus.
